Glyoxylate and dicarboxylate metabolism in Amphibacillus sediminis NBRC 103570
Subsystem of EMBL GEMs Amphibacillus sediminis NBRC 103570, a genome-scale metabolic model of Amphibacillus sediminis NBRC 103570. It holds 3 reactions and 1 gene.
The model file names no subsystems; reactions are grouped by the subsystem or pathway that their identifiers have in BiGG, VMH, KEGG or MetaCyc, so a group may be only a fragment of its pathway.

1. Glycolate oxidase, EC 1.1.3.15
   Glycolate + O2 -> Glyoxylate + Hydrogen peroxide  (cytosol)

2. Glyoxylate dehydrogenase, EC 1.2.3.5
   Glyoxylate + H2O + O2 -> H+ + Hydrogen peroxide + Oxalate  (cytosol)
   Genes: WP_067837822.1

3. Serine-glyoxilate aminotransferase, EC 2.6.1.45
   Glyoxylate + L-Serine <-> Glycine + Hydroxypyruvate  (cytosol)